A KEGG organism pathway
Organism: Aeromicrobium yanjiei (Prokaryotes > Bacteria > Actinomycetota > Aeromicrobium)
The steps and any description are KEGG's general ones. This genome's genes are matched to them by orthology.

[Reactions]
- Propanoyl-CoA <=> Propenoyl-CoA. Propanoyl-CoA + Oxygen <=> Propenoyl-CoA + Hydrogen peroxide (R12356, EC 1.3.3.6). Catalysed by acyl-CoA oxidase: GEV26_16325.
- Propenoyl-CoA <=> 3-Hydroxypropionyl-CoA. 3-Hydroxypropionyl-CoA <=> Propenoyl-CoA + H2O (R03045, EC 4.2.1.17). Catalysed by enoyl-CoA hydratase: GEV26_04320, GEV26_02535, GEV26_12355; 3-hydroxyacyl-CoA dehydrogenase / enoyl-CoA hydratase / 3-hydroxybutyryl-CoA epimerase: GEV26_17445.
- 3-Oxopropanoate => Acetyl-CoA. 3-Oxopropanoate + CoA + NAD+ <=> Acetyl-CoA + CO2 + NADH + H+ (R00705, EC 1.2.1.18, 1.2.1.27). Catalysed by malonate-semialdehyde dehydrogenase (acetylating) / methylmalonate-semialdehyde dehydrogenase: mmsA (GEV26_01135), mmsA (GEV26_03940), mmsA (GEV26_05195).
- 3-Oxopropanoate => Acetyl-CoA. 3-Oxopropanoate + CoA + NADP+ <=> Acetyl-CoA + CO2 + NADPH + H+ (R00706, EC 1.2.1.18). Catalysed by malonate-semialdehyde dehydrogenase (acetylating) / methylmalonate-semialdehyde dehydrogenase: mmsA.
- beta-Alanine <=> 3-Oxopropanoate. beta-Alanine + 2-Oxoglutarate <=> 3-Oxopropanoate + L-Glutamate (R00908, EC 2.6.1.19, 2.6.1.55). Catalysed by 4-aminobutyrate aminotransferase / (S)-3-amino-2-methylpropionate transaminase / 5-aminovalerate transaminase: gabT (GEV26_01035); taurine---2-oxoglutarate transaminase: GEV26_03945.
- beta-Alanine => Pantothenate. ATP + (R)-Pantoate + beta-Alanine <=> AMP + Diphosphate + Pantothenate (R02473, EC 6.3.2.1). Catalysed by pantoate--beta-alanine ligase: GEV26_15995.
- L-Aspartate => beta-Alanine. L-Aspartate <=> beta-Alanine + CO2 (R00489, EC 4.1.1.11, 4.1.1.15). Catalysed by aspartate 1-decarboxylase: GEV26_15990; glutamate decarboxylase: GEV26_08420.
- 5,6-Dihydrouracil <=> 3-Ureidopropionate. 5,6-Dihydrouracil + H2O <=> 3-Ureidopropionate (R02269, EC 3.5.2.2). Catalysed by dihydropyrimidinase: GEV26_17135.
- 3-Aminopropanal => beta-Alanine. 3-Aminopropanal + NAD+ + H2O <=> beta-Alanine + NADH + H+ (R00904, EC 1.2.1.3). Catalysed by aldehyde dehydrogenase (NAD+): GEV26_09685.
- 4-Aminobutyraldehyde => 4-Aminobutanoate. 4-Aminobutyraldehyde + NAD+ + H2O <=> 4-Aminobutanoate + NADH + H+ (R02549, EC 1.2.1.3). Catalysed by aldehyde dehydrogenase (NAD+): GEV26_09685.

The pathway described above: beta-Alanine metabolism - Aeromicrobium yanjiei
KEGG pathway aef00410
Class: Metabolism > Metabolism of other amino acids
